Organism: Hydrogenoanaerobacterium saccharovorans. Proteins placed by automatic annotation (unreviewed entries).

Sub-pathway: 1-deoxy-D-xylulose 5-phosphate from D-glyceraldehyde 3-phosphate and pyruvate
Step 1 of 1: 1-deoxy-D-xylulose-5-phosphate synthase (EC 2.2.1.7). Genes: dxs (SAMN05216180_0780, A0A1H7ZNF0)
  D-glyceraldehyde 3-phosphate + pyruvate + H(+) = 1-deoxy-D-xylulose 5-phosphate + CO2 [RHEA:12605]

Pathway: 1-deoxy-D-xylulose 5-phosphate biosynthesis (metabolic intermediate biosynthesis) in Hydrogenoanaerobacterium saccharovorans.
